Organism: Granulosicoccus antarcticus IMCC3135. Proteins placed by automatic annotation (unreviewed entries).

Sub-pathway: XMP from IMP
Step 1 of 1: IMP dehydrogenase (EC 1.1.1.205). Genes: guaB_2 (IMCC3135_26215, A0A2Z2NZT5)
  IMP + NAD(+) + H2O = XMP + NADH + H(+) [RHEA:11708]

Pathway: XMP biosynthesis via de novo pathway (purine metabolism) in Granulosicoccus antarcticus IMCC3135.
